Organism: Magnetovibrio blakemorei. Proteins placed by automatic annotation (unreviewed entries).

Sub-pathway: dimethylallyl diphosphate from (2E)-4-hydroxy-3-methylbutenyl diphosphate
Step 1 of 1: 4-hydroxy-3-methylbut-2-enyl diphosphate reductase (EC 1.17.7.4). Genes: ispH (BEN30_13355, A0A1E5Q5Z8)
  isopentenyl diphosphate + 2 oxidized [2Fe-2S]-[ferredoxin] + H2O = (2E)-4-hydroxy-3-methylbut-2-enyl diphosphate + 2 reduced [2Fe-2S]-[ferredoxin] + 2 H(+) [RHEA:24488]
  dimethylallyl diphosphate + 2 oxidized [2Fe-2S]-[ferredoxin] + H2O = (2E)-4-hydroxy-3-methylbut-2-enyl diphosphate + 2 reduced [2Fe-2S]-[ferredoxin] + 2 H(+) [RHEA:24825]

Pathway: dimethylallyl diphosphate biosynthesis (isoprenoid biosynthesis) in Magnetovibrio blakemorei.
